Glycine biosynthesis in Pelotomaculum schinkii

Class: Amino-acid biosynthesis. Proteins placed by automatic annotation (unreviewed entries).

Sub-pathway: glycine from L-serine
Step 1 of 1: glycine hydroxymethyltransferase (EC 2.1.2.1). Genes: glyA (Psch_03947, A0A4Y7R671)
  (6R)-5,10-methylene-5,6,7,8-tetrahydrofolate + glycine + H2O = (6S)-5,6,7,8-tetrahydrofolate + L-serine [RHEA:15481]
